MapMan bin: Cytoskeleton organisation > microfilament network > actin polymerisation > SCAR/WAVE ARP2/3-activating complex > component ABIL
Species: Petunia axillaris
Database: MapMan bin assignment (PLAZA 5.0)
Identifier: 20.2.2.2.5
Parent bin: Cytoskeleton organisation > microfilament network > actin polymerisation > SCAR/WAVE ARP2/3-activating complex

Genes assigned to this bin (4):
Peaxi162Scf00740g00137, Peaxi162Scf01254g00031, Peaxi162Scf00023g00012, Peaxi162Scf00074g00545
